One subsystem of AGORA2 Bacillus pseudomycoides 219298, a genome-scale metabolic model of Bacillus pseudomycoides 219298, version 2.01: 14 reactions and 11 genes.

1. 1-deoxy-D-xylulose 5-phosphate synthase, EC 4.1.3.37
   Glyceraldehyde 3-phosphate + H+ + Pyruvate => CO2 + 1-deoxy-D-xylulose 5-phosphate  (cytosol)
   Genes: Bacillus_pseudomycoides_219298__.RAST.CDS.1346

2. 1-deoxy-D-xylulose reductoisomerase, reversible, EC 1.1.1.267
   1-deoxy-D-xylulose 5-phosphate + H+ + NADPH <=> 2-C-methyl-D-erythritol 4-phosphate + NADP+  (cytosol)
   Genes: Bacillus_pseudomycoides_219298__.RAST.CDS.967 or Bacillus_pseudomycoides_219298__.RAST.CDS.817 or Bacillus_pseudomycoides_219298__.RAST.CDS.339

3. 2-C-methyl-D-erythritol 4-phosphate cytidylyltransferase, EC 2.7.7.60
   2-C-methyl-D-erythritol 4-phosphate + CTP + H+ => 4-(cytidine 5-diphospho)-2-C-methyl-D-erythritol + Diphosphate  (cytosol)
   Genes: Bacillus_pseudomycoides_219298__.RAST.CDS.2759

4. 4-(cytidine 5-diphospho)-2-C-methyl-D-erythritol kinase, EC 2.7.1.148
   4-(cytidine 5-diphospho)-2-C-methyl-D-erythritol + ATP => 2-phospho-4-(cytidine 5-diphospho)-2-C-methyl-D-erythritol + ADP + H+  (cytosol)
   Genes: Bacillus_pseudomycoides_219298__.RAST.CDS.2717

5. 2-C-methyl-D-erythritol 2,4-cyclodiphosphate synthase, EC 4.6.1.12
   2-phospho-4-(cytidine 5-diphospho)-2-C-methyl-D-erythritol => 2-C-methyl-D-erythritol 2,4-cyclodiphosphate + CMP  (cytosol)
   Genes: Bacillus_pseudomycoides_219298__.RAST.CDS.2760

6. 2C-methyl-D-erythritol 2,4 cyclodiphosphate dehydratase, EC 1.17.7.1
   2-C-methyl-D-erythritol 2,4-cyclodiphosphate + NADH => 1-hydroxy-2-methyl-2-(E)-butenyl 4-diphosphate + H2O + NAD+  (cytosol)
   Genes: Bacillus_pseudomycoides_219298__.RAST.CDS.1451

7. 1-hydroxy-2-methyl-2-(E)-butenyl 4-diphosphate reductase (dmpp), EC 1.17.1.2
   1-hydroxy-2-methyl-2-(E)-butenyl 4-diphosphate + H+ + NADH => Dimethylallyl diphosphate + H2O + NAD+  (cytosol)
   Genes: Bacillus_pseudomycoides_219298__.RAST.CDS.1460

8. 4-hydroxy-3-methylbut-2-enyl diphosphate reductase (NADP), reversible, EC 1.17.1.2
   1-hydroxy-2-methyl-2-(E)-butenyl 4-diphosphate + H+ + NADPH <=> Dimethylallyl diphosphate + H2O + NADP+  (cytosol)
   Genes: Bacillus_pseudomycoides_219298__.RAST.CDS.1460

9. 1-hydroxy-2-methyl-2-(E)-butenyl 4-diphosphate reductase (ipdp), EC 1.17.1.2
   1-hydroxy-2-methyl-2-(E)-butenyl 4-diphosphate + H+ + NADH => H2O + Isopentenyl diphosphate + NAD+  (cytosol)
   Genes: Bacillus_pseudomycoides_219298__.RAST.CDS.1460

10. geranylgeranyltranstransferase, EC 2.5.1.81
   2-trans,6-trans,10-trans-geranylgeranyl diphosphate(3-) + Isopentenyl diphosphate => all-trans-Pentaprenyl diphosphate + Diphosphate  (cytosol)
   Genes: Bacillus_pseudomycoides_219298__.RAST.CDS.4227 or Bacillus_pseudomycoides_219298__.RAST.CDS.4225

11. trans-pentaprenyltranstransferase, EC 2.5.1.90
   Isopentenyl diphosphate + all-trans-Pentaprenyl diphosphate => all-trans-Hexaprenyl diphosphate + Diphosphate  (cytosol)
   Genes: Bacillus_pseudomycoides_219298__.RAST.CDS.4227 or Bacillus_pseudomycoides_219298__.RAST.CDS.4225

12. trans-hexaprenyltranstransferase, EC 2.5.1.30
   all-trans-Hexaprenyl diphosphate + Isopentenyl diphosphate => all-trans-Heptaprenyl diphosphate + Diphosphate  (cytosol)
   Genes: Bacillus_pseudomycoides_219298__.RAST.CDS.4227 and Bacillus_pseudomycoides_219298__.RAST.CDS.4225

13. all-trans-Heptaprenyltransferase, EC 2.5.1.90
   all-trans-Heptaprenyl diphosphate + Isopentenyl diphosphate => all-trans-Octaprenyl diphosphate + Diphosphate  (cytosol)

14. isopentenyl-diphosphateNAD(P)+ oxidoreductase, EC 1.17.1.2
   1-hydroxy-2-methyl-2-(E)-butenyl 4-diphosphate + H+ + NADPH => H2O + Isopentenyl diphosphate + NADP+  (cytosol)
   Genes: Bacillus_pseudomycoides_219298__.RAST.CDS.1460

Subsystem: Terpenoid backbone biosynthesis